Glutathione metabolism - Pseudomonas cremoricolorata
KEGG pathway psw00480
Organism: Pseudomonas cremoricolorata (Prokaryotes > Bacteria > other Gammaproteobacteria > Pseudomonas)
Genes are placed on KEGG's reference pathway by orthology. The organism may not use every step.
Class: Metabolism > Metabolism of other amino acids

Glutathione biosynthesis, glutamate => glutathione (module M00118, complete in this genome):
(1) L-Glutamate => gamma-L-Glutamyl-L-cysteine. ATP + L-Glutamate + L-Cysteine <=> ADP + Orthophosphate + gamma-L-Glutamyl-L-cysteine (R00894, EC 6.3.2.2). Catalysed by glutamate---cysteine ligase: LK03_05040.
(2) gamma-L-Glutamyl-L-cysteine => Glutathione. ATP + gamma-L-Glutamyl-L-cysteine + Glycine <=> ADP + Orthophosphate + Glutathione (R00497, EC 6.3.2.3). Catalysed by glutathione synthase: LK03_03655.

Further reactions:
5-Oxoproline => L-Glutamate. ATP + 5-Oxoproline + 2 H2O <=> ADP + Orthophosphate + L-Glutamate (R00251, EC 3.5.2.9). Catalysed by 5-oxoprolinase (ATP-hydrolysing) subunit A: LK03_19450, LK03_21645; 5-oxoprolinase (ATP-hydrolysing) subunit C: LK03_19440.
NADPH + Glutathione disulfide => NADP+ + Glutathione. 2 Glutathione + NADP+ <=> Glutathione disulfide + NADPH + H+ (R00115, EC 1.8.1.7). Catalysed by glutathione reductase (NADPH): LK03_15655.
Glutathione => Glutathione disulfide. Hydrogen peroxide + 2 Glutathione <=> Glutathione disulfide + 2 H2O (R00274, EC 1.11.1.9). Catalysed by glutathione peroxidase: LK03_09515, LK03_21165, LK03_21770.
Glutathione => Cys-Gly + L-Glutamate. Glutathione + H2O <=> Cys-Gly + L-Glutamate (R00494, EC 3.4.19.13). Catalysed by gamma-glutamyltranspeptidase / glutathione hydrolase: LK03_08895.
Cys-Gly => Glycine + L-Cysteine. Cys-Gly + H2O <=> L-Cysteine + Glycine (R00899, EC 3.4.11.1, 3.4.11.2). Catalysed by leucyl aminopeptidase: LK03_10255; aminopeptidase N: pepN (LK03_20620).
Glutathione + L-Amino acid => (5-L-Glutamyl)-L-amino acid + Cys-Gly. Glutathione + L-Amino acid <=> Cys-Gly + (5-L-Glutamyl)-L-amino acid (R01262, EC 2.3.2.2). Catalysed by gamma-glutamyltranspeptidase / glutathione hydrolase: LK03_08895.
RX + Glutathione => R-S-Glutathione. RX + Glutathione <=> Halide + R-S-Glutathione (R03522, EC 2.5.1.18). Catalysed by glutathione S-transferase: LK03_06870, LK03_10145, LK03_21030.
R-S-Glutathione => R-S-Cysteinylglycine + L-Glutamate. R-S-Glutathione + H2O <=> R-S-Cysteinylglycine + L-Glutamate (R03916, EC 2.3.2.2). Catalysed by gamma-glutamyltranspeptidase / glutathione hydrolase: LK03_08895.
R-S-Cysteinylglycine => S-Substituted L-cysteine + Glycine. R-S-Cysteinylglycine + H2O <=> S-Substituted L-cysteine + Glycine (R04951, EC 3.4.11.1, 3.4.11.2). Catalysed by leucyl aminopeptidase: LK03_10255; aminopeptidase N: pepN.
Glutathione <=> Cys-Gly + 5-Oxoproline (R11861, EC 4.3.2.7). Catalysed by glutathione-specific gamma-glutamylcyclotransferase: LK03_05260.
NADP+ => NADPH. Isocitrate + NADP+ <=> 2-Oxoglutarate + CO2 + NADPH + H+ (R00267, EC 1.1.1.42). Catalysed by isocitrate dehydrogenase: LK03_19630.
NADP+ => NADPH. 6-Phospho-D-gluconate + NADP+ <=> D-Ribulose 5-phosphate + CO2 + NADPH + H+ (R01528, EC 1.1.1.44). Catalysed by 6-phosphogluconate dehydrogenase: LK03_14625.
NADP+ => NADPH. beta-D-Glucose 6-phosphate + NADP+ <=> D-Glucono-1,5-lactone 6-phosphate + NADPH + H+ (R02736, EC 1.1.1.363, 1.1.1.49). Catalysed by glucose-6-phosphate 1-dehydrogenase: LK03_14630, LK03_05775, LK03_10395.
L-Ornithine => Putrescine. L-Ornithine <=> Putrescine + CO2 (R00670, EC 4.1.1.17). Catalysed by ornithine decarboxylase: LK03_01845.

Compounds on the reference map, across all species:
NADPH; NADP+; Acetyl-CoA; L-Glutamate; Glycine; Glutathione; Ascorbate; L-Ornithine; L-Cysteine; Glutathione disulfide; Putrescine; L-Amino acid; Spermidine; gamma-L-Glutamyl-L-cysteine; Spermine; RX; Cys-Gly; Cadaverine; 5-Oxoproline; Trypanothione; R-S-Glutathione; Trypanothione disulfide; Bis-gamma-glutamylcystine; (5-L-Glutamyl)-L-amino acid; Dehydroascorbate; S-Substituted L-cysteine; S-Substituted N-acetyl-L-cysteine; R-S-Cysteinylglycine; Glutathionylspermidine; Glutathionylspermine; Bis(glutathionyl)spermine; Bis(glutathionyl)spermine disulfide; Aminopropylcadaverine; Glutathionylaminopropylcadaverine; Homotrypanothione; Homotrypanothione disulfide; Tryparedoxin; Tryparedoxin disulfide

Modules complete in this genome:
Glutathione biosynthesis, glutamate => glutathione (M00118)

Related pathways:
Arginine biosynthesis; Alanine, aspartate and glutamate metabolism; Cysteine and methionine metabolism; Taurine and hypotaurine metabolism; Cyanoamino acid metabolism
